Organism: Pisum sativum
Source: MapMan bin assignment (PLAZA 5.0)

Genes assigned to this bin (2):
- Psat5g090320
- Psat7g054480

MapMan bin: Protein homeostasis > ubiquitin-proteasome system > ubiquitin-fold protein deconjugation > ubiquitin deconjugation > UBP deubiquitinase activities > deubiquitinase (UBP3-4)
Identifier: 19.2.3.1.1.2
Parent bin: Protein homeostasis > ubiquitin-proteasome system > ubiquitin-fold protein deconjugation > ubiquitin deconjugation > UBP deubiquitinase activities
